Fatty acid beta-oxidation in Halopenitus malekzadehii

Class: Lipid metabolism. Proteins placed by automatic annotation (unreviewed entries).

Other members. Genes: SAMN05192561_101149 (A0A1H6HN25), SAMN05192561_102243 (A0A1H6ILB9)
